Ascorbate and aldarate metabolism in Kurthia massiliensis JC30
Subsystem of AGORA2 Kurthia massiliensis JC30, a genome-scale metabolic model of Kurthia massiliensis JC30, version 2.01. It holds 3 reactions and 2 genes.
Reactions are grouped by the subsystem they have in other AGORA2 strains.

1. galactarate dehydratase (GALCTD), EC 4.2.1.42
   D-Galactarate -> 5-Dehydro-4-deoxy-D-glucarate + H2O  (cytoplasm)
   Genes: g.23348.CDS.1826

2. L-gulono-1,4-lactone oxidase (EC 1.1.3.8) (GULLACO)
   L-ascorbate + H+ <-> L-xylo-Hexulonolactone  (cytoplasm)
   Genes: g.23348.CDS.1757

3. L-gulono-1,4-lactone oxidase (EC 1.1.3.8) (GULLACOX)
   L-gulono-1,4-lactone + O2 -> Hydrogen peroxide + L-xylo-Hexulonolactone  (cytoplasm)
   Genes: g.23348.CDS.1757